Taurine and hypotaurine metabolism - Enterobacter dykesii
KEGG pathway edy00430
Organism: Enterobacter dykesii (Prokaryotes > Bacteria > Enterobacteria > Enterobacter)
Genes are placed on KEGG's reference pathway by orthology. The organism may not use every step.
Class: Metabolism > Metabolism of other amino acids

Phosphate acetyltransferase-acetate kinase pathway, acetyl-CoA => acetate (module M00579, complete in this genome)
Step 1: Acetyl-CoA <=> Acetyl phosphate. Acetyl-CoA + Orthophosphate <=> CoA + Acetyl phosphate (R00230, EC 2.3.1.8). Catalysed by phosphate acetyltransferase: pta (F0320_15075).
Step 2: Acetyl phosphate <=> Acetate. ATP + Acetate <=> ADP + Acetyl phosphate (R00315, EC 2.7.2.1). Catalysed by acetate kinase: ackA (F0320_15070).

Further reactions
- Taurine => 5-L-Glutamyl-taurine. (5-L-Glutamyl)-peptide + Taurine <=> Peptide + 5-L-Glutamyl-taurine (R01687, EC 2.3.2.2). Catalysed by gamma-glutamyltranspeptidase / glutathione hydrolase: ggt (F0320_01315), F0320_03925.
- Taurine => Aminoacetaldehyde + Sulfite. Taurine + 2-Oxoglutarate + Oxygen <=> Sulfite + Aminoacetaldehyde + Succinate + CO2 (R05320, EC 1.14.11.17). Catalysed by taurine dioxygenase: tauD (F0320_04235).

Modules complete in this genome
- Phosphate acetyltransferase-acetate kinase pathway, acetyl-CoA => acetate (M00579)
